Organism: Pseudoflavonifractor capillosus ATCC 29799
Category: Metabolite Pathway / Metabolic
Propagated by homology from SMP0000809

## Summary
Aspartate is synthesized from and broken down to oxaloacetate, a TCA cycle intermediate, via a reversible transamination reaction with glutamate. This reaction is catalyzed by the aminotransferase AspC or TyrB. Aspartate is a component of proteins and is involved in many biosyntheses pathways like NAD biosynthesis and beta-alanine metabolism. Aspartate can also be synthesized from fumaric acid through an aspartate ammonia lyase. Aspartate also participates in the synthesis of L-asparagine through two different methods, either through aspartate ammonia ligase or asparagine synthetase B. Aspartate is also a precursor of fumaric acid. Again it has two possible ways of synthesizing it. First set of reactions follows an adenylo succinate synthetase that yields adenylsuccinic acid and then adenylosuccinate lyase in turns leads to fumaric acid. The second way is through argininosuccinate synthase that yields argininosuccinic acid and then argininosuccinate lyase in turns leads to fumaric acid.

## Proteins
PurB

## Genes in the diagram
BACCAP_03965, sdhA, argH, purA, argG, BACCAP_02138, pyrB, BACCAP_04105, asnA, purB

## Compounds and other labels in the diagram
Adenosine monophosphate; Adenosine triphosphate; Adenylsuccinic acid; Ammonia; Argininosuccinic acid; Citrulline; Fumaric acid; Guanosine diphosphate; Guanosine triphosphate; Hydrogen peroxide; Inosinic acid; L-Arginine; L-Asparagine; L-Aspartic acid; L-Glutamic acid; L-Glutamine; N-carbamoyl-L-aspartate; NAD; Oxalacetic acid; Oxoglutaric acid; Oxygen; Phosphate; Pyrophosphate; Water

Pathway: Aspartate Metabolism (SMP0386040)